One subsystem of EMBL GEMs Maledivibacter halophilus M1, a genome-scale metabolic model of Maledivibacter halophilus M1: 8 reactions and 15 genes.
The model file names no subsystems; reactions are grouped by the subsystem or pathway that their identifiers have in BiGG, VMH, KEGG or MetaCyc, so a group may be only a fragment of its pathway.

1. Alanine glyoxylate aminotransferase  irreversible, EC 2.6.1.44
   L-Alanine + Glyoxylate <-> Glycine + Pyruvate  (cytosol)
   Genes: WP_079493683.1

2. Glycine hydroxymethyltransferase, reversible, EC 2.1.2.1
   L-Serine + 5,6,7,8-Tetrahydrofolate <-> Glycine + H2O + 5,10-Methylenetetrahydrofolate  (cytosol)
   Genes: WP_079489923.1

3. Glycine C-acetyltransferase, EC 2.3.1.37
   Acetyl-CoA + Glycine <-> L-2-Amino-3-oxobutanoate + CoA  (cytosol)
   Genes: WP_079492556.1

4. Phosphoglycerate dehydrogenase, EC 1.1.1.95
   3-Phospho-D-glycerate + NAD+ -> 3-Phosphohydroxypyruvate + H+ + NADH  (cytosol)
   Genes: WP_079488568.1 or WP_079491125.1 or WP_079491402.1 or WP_079494105.1

5. Phosphoserine transaminase, EC 2.6.1.52
   3-Phosphohydroxypyruvate + L-Glutamate -> 2-Oxoglutarate + O-Phospho-L-serine  (cytosol)
   Genes: WP_079491051.1

6. Phosphoserine phosphatase (L-serine), EC 3.1.3.3
   H2O + O-Phospho-L-serine -> Phosphate + L-Serine  (cytosol)
   Genes: WP_079489006.1 or WP_079494415.1

7. L-serine deaminase, EC 4.3.1.19
   L-Serine -> Ammonium + Pyruvate  (cytosol)
   Genes: WP_079489566.1 or WP_079492620.1 or (WP_079489368.1 and WP_079489370.1)

8. D-serine deaminase, EC 4.3.1.18
   D-Serine -> Ammonium + Pyruvate  (cytosol)
   Genes: WP_079494837.1

Genes: WP_079493683.1, WP_079489923.1, WP_079492556.1, WP_079488568.1, WP_079491125.1, WP_079491402.1, WP_079494105.1, WP_079491051.1, WP_079489006.1, WP_079494415.1, WP_079494837.1, WP_079489566.1, WP_079492620.1, WP_079489368.1, WP_079489370.1

Subsystem: Glycine and Serine Metabolism